UMP biosynthesis via de novo pathway in Hyphomonas oceanitis SCH89

Class: Pyrimidine metabolism. Proteins placed by automatic annotation (unreviewed entries).

Sub-pathway: (S)-dihydroorotate from bicarbonate
Step 1 of 3: carbamoyl-phosphate synthase (glutamine-hydrolyzing) (EC 6.3.5.5); glutaminase (EC 3.5.1.2). Genes: carA (HOC_00585, A0A059GC01)
  hydrogencarbonate + L-glutamine + 2 ATP + H2O = carbamoyl phosphate + L-glutamate + 2 ADP + phosphate + 2 H(+) [RHEA:18633]
  L-glutamine + H2O = L-glutamate + NH4(+) [RHEA:15889]
Step 1 of 3: carbamoyl-phosphate synthase (glutamine-hydrolyzing) (EC 6.3.5.5); carbamoyl-phosphate synthase (ammonia) (EC 6.3.4.16). Genes: carB (HOC_00615, A0A059GBX7)
  hydrogencarbonate + L-glutamine + 2 ATP + H2O = carbamoyl phosphate + L-glutamate + 2 ADP + phosphate + 2 H(+) [RHEA:18633]
  hydrogencarbonate + NH4(+) + 2 ATP = carbamoyl phosphate + 2 ADP + phosphate + 2 H(+) [RHEA:18029]
Step 2 of 3: aspartate carbamoyltransferase (EC 2.1.3.2). Genes: pyrB (HOC_09359, A0A059G830)
  carbamoyl phosphate + L-aspartate = N-carbamoyl-L-aspartate + phosphate + H(+) [RHEA:20013]

Sub-pathway: orotate from (S)-dihydroorotate (quinone route)
Step 1 of 1: dihydroorotate dehydrogenase (quinone) (EC 1.3.5.2). Genes: HOC_05234 (A0A059GAC9)
  (S)-dihydroorotate + a quinone = orotate + a quinol [RHEA:30187]

Sub-pathway: UMP from orotate
Step 1 of 2: orotate phosphoribosyltransferase (EC 2.4.2.10). Genes: pyrE (HOC_03333, A0A059GAR7)
  orotidine 5'-phosphate + diphosphate = orotate + 5-phospho-alpha-D-ribose 1-diphosphate [RHEA:10380]
Step 2 of 2: orotidine-5'-phosphate decarboxylase (EC 4.1.1.23). Genes: pyrF (HOC_08614, A0A059G832)
  orotidine 5'-phosphate + H(+) = UMP + CO2 [RHEA:11596]
